RNA biosynthesis > transcriptional regulation > transcription factor (C3H-ZF)
Tripterygium wilfordii, MapMan bin assignment (PLAZA 5.0)

Identifier: 15.5.16
Parent bin: RNA biosynthesis > transcriptional regulation

Genes assigned to this bin (51):
- TWI09G0389
- TWI12G0291
- TWI14G0537
- TWI14G0800
- TWI14G1133
- TWI15G0233
- TWI15G1024
- TWI18G1033
- TWI23G0350
- TWI31G0955
- TWI32G0084
- TWI32G0269
- TWI32G0429
- TWI34G0442
- TWI34G0759
- TWI34G1208
- TWI34G1302
- TWI34G1451
- TWI36G0270
- TWI36G0516
- TWI36G0920
- TWI36G1427
- TWI38G0603
- TWI38G0995
- TWI38G1531
- TWI39G0374
- TWI39G0384
- TWI53G0507
- TWI53G0796
- TWI53G0820
- TWI53G1128
- TWI56G0105
- TWI59G0117
- TWI59G1193
- TWI60G1131
- TWI60G1511
- TWI63G0260
- TWI63G0676
- TWI73G0244
- TWI74G0367
- TWI74G1359
- TWI74G1489
- TWI75G1052
- TWI75G1597
- TWI75G1801
- TWI75G1887
- TWI77G0722
- TWI77G1031
- TWI79G0443
- TWI79G1139
- TWI81G0595
